Organism: Polaribacter vadi. Proteins placed by automatic annotation (unreviewed entries).

Sub-pathway: menaquinol from 1,4-dihydroxy-2-naphthoate
Step 1 of 2: 1,4-dihydroxy-2-naphthoate polyprenyltransferase (EC 2.5.1.74). Genes: menA (LPB3_08925, A0A1B8TY26)
  an all-trans-polyprenyl diphosphate + 1,4-dihydroxy-2-naphthoate + H(+) = a 2-demethylmenaquinol + CO2 + diphosphate [RHEA:26478]
Step 2 of 2: demethylmenaquinone methyltransferase (EC 2.1.1.163). Genes: menG (LPB3_15670, A0A1B8TPB4)
  a 2-demethylmenaquinol + S-adenosyl-L-methionine = a menaquinol + S-adenosyl-L-homocysteine + H(+) [RHEA:42640]

Not placed at a step:
Member: 2-succinyl-5-enolpyruvyl-6-hydroxy-3-cyclohexene-1-carboxylic-acid synthase (EC 2.2.1.9). Genes: menD (LPB3_16090, A0A1B8TNY6)
  isochorismate + 2-oxoglutarate + H(+) = 5-enolpyruvoyl-6-hydroxy-2-succinyl-cyclohex-3-ene-1-carboxylate + CO2 [RHEA:25593]
Member: 1,4-dihydroxy-2-naphthoyl-CoA synthase (EC 4.1.3.36). Genes: menB (LPB3_16105, A0A1B8TNY5)
  2-succinylbenzoyl-CoA + H(+) = 1,4-dihydroxy-2-naphthoyl-CoA + H2O [RHEA:26562]

Pathway: menaquinone biosynthesis (quinol/quinone metabolism) in Polaribacter vadi.
